Leukotriene B4 biosynthesis in Drosophila persimilis

Class: Lipid metabolism. Proteins placed by automatic annotation (unreviewed entries).

Member: leukotriene-A4 hydrolase (EC 3.3.2.6). Genes: Dper\GL18827 (Dper_GL18827, B4G8I9)
  leukotriene A4 + H2O = leukotriene B4 [RHEA:22324]
